Nitrogen metabolism - Poecilia latipinna (sailfin molly)
KEGG pathway plai00910
Organism: Poecilia latipinna (sailfin molly) (Eukaryotes > Animals > Fishes > other Teleostei)
Derived from the reference map by orthology, which does not show that the pathway is active here.
Class: Metabolism > Energy metabolism

[Reactions]
  Ammonia => Carbamoyl phosphate. 2 ATP + Ammonia + CO2 + H2O <=> 2 ADP + Orthophosphate + Carbamoyl phosphate (R00149, EC 6.3.4.16). Catalysed by carbamoyl-phosphate synthase (ammonia): cps1 (106948981).
  Ammonia => L-Glutamine. ATP + L-Glutamate + Ammonia <=> ADP + Orthophosphate + L-Glutamine (R00253, EC 6.3.1.2). Catalysed by glutamine synthetase: 106937821, 106943057, 106962267, glulb (106962286).
  L-Glutamate <=> Ammonia. L-Glutamate + NAD+ + H2O <=> 2-Oxoglutarate + Ammonia + NADH + H+ (R00243, EC 1.4.1.3). Catalysed by glutamate dehydrogenase (NAD(P)+): 106935884, 106948766.
  L-Glutamate <=> Ammonia. L-Glutamate + NADP+ + H2O <=> 2-Oxoglutarate + Ammonia + NADPH + H+ (R00248, EC 1.4.1.3). Catalysed by glutamate dehydrogenase (NAD(P)+): 106935884, 106948766.
  CO2 => HCO3-. HCO3- + H+ <=> CO2 + H2O (R10092, EC 4.2.1.1). Catalysed by carbonic anhydrase: ca7 (106947230), ca5a (106949633), ca8 (106951345), ca6 (106953234), ca14 (106955462), ca12 (106956565), car15 (106961366); carbonic anhydrase 2: 106942139, 106951300; carbonic anhydrase 4: 106935124, 106938267, 106938269, ca4a (106947061), ca4b (106952796).
